A KEGG organism pathway
Organism: Chlorocebus sabaeus (green monkey) (Eukaryotes > Animals > Mammals > Primates)
Genes are placed on KEGG's reference pathway by orthology. The organism may not use every step.

Reaction sequence 1:
1) Dolichyl phosphate D-mannose + [Protein]-L-serine => (Man)1 (Ser/Thr)1. Dolichyl phosphate D-mannose + [Protein]-L-serine <=> Dolichyl phosphate + G13027 (R07620, EC 2.4.1.109). Catalysed by dolichyl-phosphate-mannose-protein mannosyltransferase: POMT2 (103229387), POMT1 (103239729).
2) (Man)1 (Ser/Thr)1 => (GlcNAc)1 (Man)1 (Ser/Thr)1. UDP-N-acetyl-D-glucosamine + G13027 <=> UDP + G13087 (R11407, EC 2.4.1.312). Catalysed by protein O-mannose beta-1,4-N-acetylglucosaminyltransferase: POMGNT2 (103227475).
3) (GlcNAc)1 (Man)1 (Ser/Thr)1 => O-mannose core M3. G13087 + UDP-N-acetyl-D-galactosamine <=> O-mannose core M3 + UDP (R12292, EC 2.4.1.313). Catalysed by beta-1,3-N-acetylgalactosaminyltransferase 2: B3GALNT2 (103230797).
4) O-mannose core M3 => Phospho-core M3. O-mannose core M3 + ATP <=> Phospho-core M3 + ADP (R12293, EC 2.7.1.183). Catalysed by glycoprotein-mannosyl O6-kinase: POMK (103215702).
5) New starting compound: CTP + D-Ribitol 5-phosphate => CDP-ribitol. CTP + D-Ribitol 5-phosphate <=> Diphosphate + CDP-ribitol (R02921, EC 2.7.7.40). Catalysed by D-ribitol-5-phosphate cytidylyltransferase: CRPPA (103226446).
6) CDP-ribitol + Phospho-core M3 => (GalNAc)1 (GlcNAc)1 (Man)1 (Rib-ol)1 (P)2 (Ser/Thr)1. Phospho-core M3 + CDP-ribitol <=> G13093 + CMP (R12294, EC 2.7.8.-). Catalysed by fukutin: 103223935, FKTN (103219068).
7) (GalNAc)1 (GlcNAc)1 (Man)1 (Rib-ol)1 (P)2 (Ser/Thr)1 => (GalNAc)1 (GlcNAc)1 (Man)1 (Rib-ol)2 (P)3 (Ser/Thr)1. G13093 + CDP-ribitol <=> G13094 + CMP (R12295, EC 2.7.8.-). Catalysed by fukutin-related protein: FKRP (103234922).
8) (GalNAc)1 (GlcNAc)1 (Man)1 (Rib-ol)2 (P)3 (Ser/Thr)1 => (GalNAc)1 (GlcNAc)1 (Man)1 (Rib-ol)2 (Xyl)1 (P)3 (Ser/Thr)1. UDP-D-xylose + G13094 <=> UDP + G13095 (R12244, EC 2.4.2.61). Catalysed by alpha-dystroglycan beta1,4-xylosyltransferase: RXYLT1 (103238633).
9) (GalNAc)1 (GlcNAc)1 (Man)1 (Rib-ol)2 (Xyl)1 (P)3 (Ser/Thr)1 => (GalNAc)1 (GlcA)1 (GlcNAc)1 (Man)1 (Rib-ol)2 (Xyl)1 (P)3 (Ser/Thr)1. G13095 + UDP-D-glucuronate <=> G13096 + UDP (R12296, EC 2.4.1.-). Catalysed by beta-1,4-glucuronyltransferase 1: B4GAT1 (103223299).
10) (GalNAc)1 (GlcA)1 (GlcNAc)1 (Man)1 (Rib-ol)2 (Xyl)1 (P)3 (Ser/Thr)1 => (GalNAc)1 (GlcA)1 (GlcNAc)1 (Man)1 (Rib-ol)2 (Xyl)2 (P)3 (Ser/Thr)1. G13096 + UDP-D-xylose <=> G13097 + UDP (R12297, EC 2.4.2.-). Catalysed by glycosyltransferase-like protein LARGE: LARGE2 (103236666), LARGE1 (103223221).
11) (GalNAc)1 (GlcA)1 (GlcNAc)1 (Man)1 (Rib-ol)2 (Xyl)2 (P)3 (Ser/Thr)1 => (GalNAc)1 (GlcA)2 (GlcNAc)1 (Man)1 (Rib-ol)2 (Xyl)2 (P)3 (Ser/Thr)1. G13097 + UDP-D-glucuronate <=> G13098 + UDP (R12298, EC 2.4.1.-). Catalysed by glycosyltransferase-like protein LARGE: LARGE2, LARGE1.

Further reactions:
  (Man)1 (Ser/Thr)1 => (GlcNAc)1 (Man)1 (Ser/Thr)1. UDP-N-acetyl-D-glucosamine + G13027 <=> UDP + G13026 (R07619, EC 2.4.1.-). Catalysed by beta-1,2-N-acetylglucosaminyltransferase: POMGNT1 (103224896).
  (GlcNAc)1 (Man)1 (Ser/Thr)1 => (GlcNAc)2 (Man)1 (Ser/Thr)1. UDP-N-acetyl-D-glucosamine + G13026 <=> UDP + G13028 (R07621, EC 2.4.1.-). Catalysed by mannosyl alpha-1,6-glycoprotein beta-1,6-N-acetyl-glucosaminyltransferase, isozyme B: MGAT5B (103242981).

Other genes on the map:
  B4GALT1 (103219294): beta-1,4-galactosyltransferase 1 [K07966; EC 2.4.1.22, 2.4.1.90, 2.4.1.38, 2.4.1.-]
  B4GALT2 (103224947): beta-1,4-galactosyltransferase 2 [K07967; EC 2.4.1.22, 2.4.1.90, 2.4.1.38, 2.4.1.-]
  B4GALT3 (103223692): beta-1,4-galactosyltransferase 3 [K07968; EC 2.4.1.90, 2.4.1.38, 2.4.1.-]
  ST3GAL3 (103224957): ST3 beta-galactoside alpha-2,3-sialyltransferase 3 [K00781; EC 2.4.3.6]
  B3GAT1 (103248899): beta-1,3-glucuronyltransferase 1 [K00735; EC 2.4.1.135]
  B3GAT2 (103243928): beta-1,3-glucuronyltransferase 2 [K10157; EC 2.4.1.135]
  CHST10 (103241120): carbohydrate sulfotransferase 10 [K09674; EC 2.8.2.-]
  FUT9 (103240132): fucosyltransferase 9 [K03663; EC 2.4.1.152]
  FUT4 (103248262): fucosyltransferase 4 [K07632; EC 2.4.1.-]

Name of this pathway: Mannose type O-glycan biosynthesis - Chlorocebus sabaeus (green monkey)
KEGG pathway csab00515
Class: Metabolism > Glycan biosynthesis and metabolism

Biosynthesis of mammalian O-mannosyl glycans is initiated by the transfer of mannose from mannose-P-Dol to serine or threonine residue, followed by extensions with N-acetylglucosamine (GlcNAc) and galactose (Gal) to generate core M1, M2 and M3 glycans. Core M1 and M2 glycans can then be further attached by fucose residues, sialic acid terminals and sulfatded glucuroinc acid terminals. Core M3 glycan is involved in the synthesis of alpha-dystroglycan, a heavily glycosylated protein found in muscle and brain tissues. Core M3 glycan contains a tandem repeat of ribitol 5-phosphate (Rbo5P) and -alpha3-GlcA-beta3-Xyl- repeating structures. Defects of genes encoding core glycans and modified core M3 glycans are associated with various congenital diseases, such as muscular dystrophies caused by reduced O-mannosylation of alpha-dystroglycan in skeletal muscles.

Modules complete in this genome:
  O-glycan biosynthesis, mannose type (core M3) (M00872)
